# Carbohydrate metabolism > starch metabolism > degradation > hydrolysis and phosphorolysis > amylase activities

Organism: Oropetium thomaeum
Source: MapMan bin assignment (PLAZA 5.0)

Carbohydrate metabolism > starch metabolism > degradation > hydrolysis and phosphorolysis > amylase activities > alpha amylase (8):
Ot_Chr9_gn39727, Ot_Chr2_gn33013, Ot_Un1_g16371, Ot_Chr1_gn31167, Ot_Chr6_g08718, Ot_Un27_gn40833, Ot_Chr3_g25787, Ot_Chr2_g05682

Carbohydrate metabolism > starch metabolism > degradation > hydrolysis and phosphorolysis > amylase activities > beta amylase (6):
Ot_Chr1_g19928 Ot_Chr1_g20078 Ot_Chr2_g06329 Ot_Chr4_g00037 Ot_Chr7_g13551 Ot_Chr7_gn38079

Identifier: 3.2.3.3.1
Parent bin: Carbohydrate metabolism > starch metabolism > degradation > hydrolysis and phosphorolysis
Child terms with annotated genes: Carbohydrate metabolism > starch metabolism > degradation > hydrolysis and phosphorolysis > amylase activities > alpha amylase (8); Carbohydrate metabolism > starch metabolism > degradation > hydrolysis and phosphorolysis > amylase activities > beta amylase (6)
